A KEGG organism pathway
Organism: Diaphorobacter limosus (Prokaryotes > Bacteria > Betaproteobacteria > Diaphorobacter)
The steps and any description are KEGG's general ones. This genome's genes are matched to them by orthology.

Reaction sequence 1:
Step 1: Pyruvate + Thiamin diphosphate => 2-(alpha-Hydroxyethyl)thiamine diphosphate. Pyruvate + Thiamin diphosphate <=> 2-(alpha-Hydroxyethyl)thiamine diphosphate + CO2 (R00014, EC 1.2.4.1). Catalysed by pyruvate dehydrogenase E1 component: mdeB (P4826_02005), aceE (P4826_04335).
Step 2: 2-(alpha-Hydroxyethyl)thiamine diphosphate + Enzyme N6-(lipoyl)lysine <=> [Dihydrolipoyllysine-residue acetyltransferase] S-acetyldihydrolipoyllysine + Thiamin diphosphate (R03270, EC 1.2.4.1). Catalysed by pyruvate dehydrogenase E1 component: mdeB, aceE.
Step 3: [Dihydrolipoyllysine-residue acetyltransferase] S-acetyldihydrolipoyllysine => Acetyl-CoA + Enzyme N6-(dihydrolipoyl)lysine. Acetyl-CoA + Enzyme N6-(dihydrolipoyl)lysine <=> CoA + [Dihydrolipoyllysine-residue acetyltransferase] S-acetyldihydrolipoyllysine (R02569, EC 2.3.1.12). Catalysed by pyruvate dehydrogenase E2 component (dihydrolipoyllysine-residue acetyltransferase): aceF (P4826_04330).
Alternative to steps 1-3: Pyruvate => Acetyl-CoA. Pyruvate + CoA + NAD+ <=> Acetyl-CoA + CO2 + NADH + H+ (R00209, EC 1.2.1.104). Catalysed by pyruvate dehydrogenase E1 component: mdeB, aceE; dihydrolipoyl dehydrogenase: lpdA (P4826_06190), lpdA (P4826_14040), lpdA (P4826_15450); pyruvate dehydrogenase E2 component (dihydrolipoyllysine-residue acetyltransferase): aceF.
Step 4: Enzyme N6-(dihydrolipoyl)lysine <=> Enzyme N6-(lipoyl)lysine. Enzyme N6-(dihydrolipoyl)lysine + NAD+ <=> Enzyme N6-(lipoyl)lysine + NADH + H+ (R07618, EC 1.8.1.4). Catalysed by dihydrolipoyl dehydrogenase: lpdA.

Reaction sequence 2:
Step 1: Octanoyl-[acp] => [Lipoyl-carrier protein E2]-N6-octanoyl-L-lysine. Octanoyl-[acp] + Lipoyl-carrier protein E2 <=> [Lipoyl-carrier protein E2]-N6-octanoyl-L-lysine + Acyl-carrier protein (R12427, EC 2.3.1.181). Catalysed by lipoyl(octanoyl) transferase: lipB (P4826_11250).
Step 2: [Lipoyl-carrier protein E2]-N6-octanoyl-L-lysine => Enzyme N6-(dihydrolipoyl)lysine. [Lipoyl-carrier protein E2]-N6-octanoyl-L-lysine + [Fe-S] cluster scaffold protein carrying a [4Fe-4S]2+ cluster + 2 S-Adenosyl-L-methionine + 2 Reduced [2Fe-2S] ferredoxin + 8 H+ <=> Enzyme N6-(dihydrolipoyl)lysine + [Fe-S] cluster scaffold protein + 2 Hydrogen sulfide + 4 Fe2+ + 2 L-Methionine + 2 5'-Deoxyadenosine + 2 Oxidized [2Fe-2S] ferredoxin (R12423, EC 2.8.1.8). Catalysed by lipoyl synthase: lipA (P4826_00265).
Step 3: From the substrate of step 1: Octanoyl-[acp] => [Glycine cleavage system H]-N6-octanoyl-L-lysine. Octanoyl-[acp] + Glycine cleavage system H <=> [Glycine cleavage system H]-N6-octanoyl-L-lysine + Acyl-carrier protein (R12428, EC 2.3.1.181). Catalysed by lipoyl(octanoyl) transferase: lipB.
Step 4: [Glycine cleavage system H]-N6-octanoyl-L-lysine => Dihydrolipoylprotein. [Glycine cleavage system H]-N6-octanoyl-L-lysine + [Fe-S] cluster scaffold protein carrying a [4Fe-4S]2+ cluster + 2 S-Adenosyl-L-methionine + 2 Reduced [2Fe-2S] ferredoxin + 8 H+ <=> Dihydrolipoylprotein + [Fe-S] cluster scaffold protein + 2 Hydrogen sulfide + 4 Fe2+ + 2 L-Methionine + 2 5'-Deoxyadenosine + 2 Oxidized [2Fe-2S] ferredoxin (R12424, EC 2.8.1.8). Catalysed by lipoyl synthase: lipA.

Reaction sequence 3:
Step 1: Glycine + Lipoylprotein <=> [Protein]-S8-aminomethyldihydrolipoyllysine + CO2 (R03425, EC 1.4.4.2). Catalysed by glycine cleavage system P protein (glycine dehydrogenase): gcvP (P4826_05745).
Step 2: [Protein]-S8-aminomethyldihydrolipoyllysine + Tetrahydrofolate <=> Dihydrolipoylprotein + 5,10-Methylenetetrahydrofolate + Ammonia (R04125, EC 2.1.2.10). Catalysed by glycine cleavage system T protein (aminomethyltransferase): gcvT (P4826_05735).
Step 3: Dihydrolipoylprotein <=> Lipoylprotein. Dihydrolipoylprotein + NAD+ <=> Lipoylprotein + NADH + H+ (R03815, EC 1.8.1.4). Catalysed by dihydrolipoyl dehydrogenase: lpdA.
Step 4: From the substrate of step 2: Glycine + Tetrahydrofolate => Ammonia + 5,10-Methylenetetrahydrofolate. Glycine + Tetrahydrofolate + NAD+ <=> 5,10-Methylenetetrahydrofolate + Ammonia + CO2 + NADH + H+ (R01221, EC 1.4.1.27). Catalysed by glycine cleavage system P protein (glycine dehydrogenase): gcvP; dihydrolipoyl dehydrogenase: lpdA; glycine cleavage system T protein (aminomethyltransferase): gcvT; glycine cleavage system H protein: gcvH (P4826_05740), P4826_13560.

Further reactions:
Links Enzyme N6-(dihydrolipoyl)lysine + 2-Methylpropanoyl-CoA and [Dihydrolipoyllysine-residue (2-methylpropanoyl)transferase] S-(2-methylpropanoyl)dihydrolipoyllysine. 2-Methylpropanoyl-CoA + Enzyme N6-(dihydrolipoyl)lysine <=> CoA + [Dihydrolipoyllysine-residue (2-methylpropanoyl)transferase] S-(2-methylpropanoyl)dihydrolipoyllysine (R02662, EC 2.3.1.168). Catalysed by 2-oxoisovalerate dehydrogenase E2 component (dihydrolipoyl transacylase): P4826_15445.
Links Enzyme N6-(dihydrolipoyl)lysine + (S)-2-Methylbutanoyl-CoA and [Dihydrolipoyllysine-residue (2-methylpropanoyl)transferase] S-(2-methylbutanoyl)dihydrolipoyllysine. (S)-2-Methylbutanoyl-CoA + Enzyme N6-(dihydrolipoyl)lysine <=> CoA + [Dihydrolipoyllysine-residue (2-methylpropanoyl)transferase] S-(2-methylbutanoyl)dihydrolipoyllysine (R03174, EC 2.3.1.168). Catalysed by 2-oxoisovalerate dehydrogenase E2 component (dihydrolipoyl transacylase): P4826_15445.
Links Enzyme N6-(dihydrolipoyl)lysine + 3-Methylbutanoyl-CoA and [Dihydrolipoyllysine-residue (2-methylpropanoyl)transferase] S-(3-methylbutanoyl)dihydrolipoyllysine. 3-Methylbutanoyl-CoA + Enzyme N6-(dihydrolipoyl)lysine <=> CoA + [Dihydrolipoyllysine-residue (2-methylpropanoyl)transferase] S-(3-methylbutanoyl)dihydrolipoyllysine (R04097, EC 2.3.1.168). Catalysed by 2-oxoisovalerate dehydrogenase E2 component (dihydrolipoyl transacylase): P4826_15445.
2-Oxoglutarate + Thiamin diphosphate => 3-Carboxy-1-hydroxypropyl-ThPP. 2-Oxoglutarate + Thiamin diphosphate <=> 3-Carboxy-1-hydroxypropyl-ThPP + CO2 (R00621, EC 1.2.4.2). Catalysed by 2-oxoglutarate dehydrogenase E1 component: P4826_06200.
3-Carboxy-1-hydroxypropyl-ThPP + Enzyme N6-(lipoyl)lysine <=> [Dihydrolipoyllysine-residue succinyltransferase] S-succinyldihydrolipoyllysine + Thiamin diphosphate (R03316, EC 1.2.4.2). Catalysed by 2-oxoglutarate dehydrogenase E1 component: P4826_06200.
Links Thiamin diphosphate + 3-Methyl-2-oxobutanoic acid and 2-Methyl-1-hydroxypropyl-ThPP. 3-Methyl-2-oxobutanoic acid + Thiamin diphosphate <=> 2-Methyl-1-hydroxypropyl-ThPP + CO2 (R07599, EC 1.2.4.4). Catalysed by 2-oxoisovalerate dehydrogenase E1 component subunit alpha: P4826_15435; 2-oxoisovalerate dehydrogenase E1 component subunit beta: P4826_15440.
Links 2-Methyl-1-hydroxypropyl-ThPP + Enzyme N6-(lipoyl)lysine and Thiamin diphosphate + [Dihydrolipoyllysine-residue (2-methylpropanoyl)transferase] S-(2-methylpropanoyl)dihydrolipoyllysine. 2-Methyl-1-hydroxypropyl-ThPP + Enzyme N6-(lipoyl)lysine <=> [Dihydrolipoyllysine-residue (2-methylpropanoyl)transferase] S-(2-methylpropanoyl)dihydrolipoyllysine + Thiamin diphosphate (R07600, EC 1.2.4.4). Catalysed by 2-oxoisovalerate dehydrogenase E1 component subunit alpha: P4826_15435; 2-oxoisovalerate dehydrogenase E1 component subunit beta: P4826_15440.
Links Thiamin diphosphate + 4-Methyl-2-oxopentanoate and 3-Methyl-1-hydroxybutyl-ThPP. 4-Methyl-2-oxopentanoate + Thiamin diphosphate <=> 3-Methyl-1-hydroxybutyl-ThPP + CO2 (R07601, EC 1.2.4.4). Catalysed by 2-oxoisovalerate dehydrogenase E1 component subunit alpha: P4826_15435; 2-oxoisovalerate dehydrogenase E1 component subunit beta: P4826_15440.
Links 3-Methyl-1-hydroxybutyl-ThPP + Enzyme N6-(lipoyl)lysine and Thiamin diphosphate + [Dihydrolipoyllysine-residue (2-methylpropanoyl)transferase] S-(3-methylbutanoyl)dihydrolipoyllysine. 3-Methyl-1-hydroxybutyl-ThPP + Enzyme N6-(lipoyl)lysine <=> [Dihydrolipoyllysine-residue (2-methylpropanoyl)transferase] S-(3-methylbutanoyl)dihydrolipoyllysine + Thiamin diphosphate (R07602, EC 1.2.4.4). Catalysed by 2-oxoisovalerate dehydrogenase E1 component subunit alpha: P4826_15435; 2-oxoisovalerate dehydrogenase E1 component subunit beta: P4826_15440.
Links Thiamin diphosphate + (S)-3-Methyl-2-oxopentanoic acid and 2-Methyl-1-hydroxybutyl-ThPP. (S)-3-Methyl-2-oxopentanoic acid + Thiamin diphosphate <=> 2-Methyl-1-hydroxybutyl-ThPP + CO2 (R07603, EC 1.2.4.4). Catalysed by 2-oxoisovalerate dehydrogenase E1 component subunit alpha: P4826_15435; 2-oxoisovalerate dehydrogenase E1 component subunit beta: P4826_15440.
Links 2-Methyl-1-hydroxybutyl-ThPP + Enzyme N6-(lipoyl)lysine and Thiamin diphosphate + [Dihydrolipoyllysine-residue (2-methylpropanoyl)transferase] S-(2-methylbutanoyl)dihydrolipoyllysine. 2-Methyl-1-hydroxybutyl-ThPP + Enzyme N6-(lipoyl)lysine <=> [Dihydrolipoyllysine-residue (2-methylpropanoyl)transferase] S-(2-methylbutanoyl)dihydrolipoyllysine + Thiamin diphosphate (R07604, EC 1.2.4.4). Catalysed by 2-oxoisovalerate dehydrogenase E1 component subunit alpha: P4826_15435; 2-oxoisovalerate dehydrogenase E1 component subunit beta: P4826_15440.
[Dihydrolipoyllysine-residue succinyltransferase] S-glutaryldihydrolipoyllysine => Enzyme N6-(dihydrolipoyl)lysine + Glutaryl-CoA. Glutaryl-CoA + Enzyme N6-(dihydrolipoyl)lysine <=> CoA + [Dihydrolipoyllysine-residue succinyltransferase] S-glutaryldihydrolipoyllysine (R02571, EC 2.3.1.61). Catalysed by 2-oxoglutarate dehydrogenase E2 component (dihydrolipoamide succinyltransferase): odhB (P4826_06195).
[Dihydrolipoyllysine-residue succinyltransferase] S-succinyldihydrolipoyllysine => Succinyl-CoA + Enzyme N6-(dihydrolipoyl)lysine. Succinyl-CoA + Enzyme N6-(dihydrolipoyl)lysine <=> CoA + [Dihydrolipoyllysine-residue succinyltransferase] S-succinyldihydrolipoyllysine (R02570, EC 2.3.1.61). Catalysed by 2-oxoglutarate dehydrogenase E2 component (dihydrolipoamide succinyltransferase): odhB.
(R)-Lipoate => Lipoyl-AMP. ATP + (R)-Lipoate <=> Diphosphate + Lipoyl-AMP (R07770, EC 6.3.1.20). Catalysed by lipoate---protein ligase: P4826_11395.
Octanoic acid => [Lipoyl-carrier protein E2]-N6-octanoyl-L-lysine. ATP + Octanoic acid + Lipoyl-carrier protein E2 <=> [Lipoyl-carrier protein E2]-N6-octanoyl-L-lysine + AMP + Diphosphate (R12429, EC 6.3.1.20). Catalysed by lipoate---protein ligase: P4826_11395.
(R)-Lipoate => Lipoylprotein. ATP + (R)-Lipoate + Glycine cleavage system H <=> Lipoylprotein + AMP + Diphosphate (R12433, EC 6.3.1.20). Catalysed by lipoate---protein ligase: P4826_11395.
Dihydrolipoate => Dihydrolipoyl-AMP. ATP + Dihydrolipoate <=> Dihydrolipoyl-AMP + Diphosphate (R12434). Catalysed by lipoate---protein ligase: P4826_11395.
(R)-Lipoate => Enzyme N6-(lipoyl)lysine. ATP + (R)-Lipoate + Lipoyl-carrier protein E2 <=> Enzyme N6-(lipoyl)lysine + AMP + Diphosphate (R12449, EC 6.3.1.20). Catalysed by lipoate---protein ligase: P4826_11395.

The pathway described above: Lipoic acid metabolism - Diaphorobacter limosus
KEGG pathway dls00785
Class: Metabolism > Metabolism of cofactors and vitamins

Modules complete in this genome:
Glycine cleavage system (M00621)
Pyruvate oxidation, pyruvate => acetyl-CoA (M00307)
Lipoic acid biosynthesis, plants and bacteria, octanoyl-ACP => dihydrolipoyl-E2/H (M00881)
